# Cib4
Organism: Mus musculus (translated from human by orthology)
Evidence: text mining, prediction, high-throughput screens or automatic expansion of pathway diagrams; not curated as such by hand
Identifier: Q9D9N5
Protein name: Calcium and integrin-binding family member 4

Text-mined or predicted regulation:
Transcription factors without a cited paper, each regulates transcription of Cib4: Cbx2 [ReMap, DoRothEA confidence D]; Ctcf, E2f1, Egr1, Esr1, Foxa1, Gata3, Hnf4a, Tfap2c [PAZAR, DoRothEA confidence D]